# Protein processing in endoplasmic reticulum - Fomitiporia mediterranea
KEGG pathway fme04141
Organism: Fomitiporia mediterranea (Eukaryotes > Fungi > Basidiomycetes > Agaricomycetes)
Projected from a reference pathway through KEGG orthologs, so not all of it need apply to this organism.
Class: Genetic Information Processing > Folding, sorting and degradation

The endoplasmic reticulum (ER) is a subcellular organelle where proteins are folded with the help of lumenal chaperones. Newly synthesized peptides enter the ER via the sec61 pore and are glycosylated. Correctly folded proteins are packaged into transport vesicles that shuttle them to the Golgi complex. Misfolded proteins are retained within the ER lumen in complex with molecular chaperones. Proteins that are terminally misfolded bind to BiP and are directed toward degradation through the proteasome in a process called ER-associated degradation (ERAD). Accumulation of misfolded proteins in the ER causes ER stress and activates a signaling pathway called the unfolded protein response (UPR). In certain severe situations, however, the protective mechanisms activated by the UPR are not sufficient to restore normal ER function and cells die by apoptosis.

[Interactions and regulation (reference wiring, genes placed by orthology)]
FOMMEDRAFT_30574 [SEC13]/FOMMEDRAFT_138994 [SEC31] binds FOMMEDRAFT_130391 [SEC23]/FOMMEDRAFT_113318 [SEC24]/FOMMEDRAFT_113703 [SEC24] and FOMMEDRAFT_141443 [SAR1].
FOMMEDRAFT_158342 [PREB] activates FOMMEDRAFT_141443 [SAR1].
FOMMEDRAFT_85183 [ERO1LB] activates FOMMEDRAFT_169574 [PDIA1] group (FOMMEDRAFT_169574 [PDIA1], FOMMEDRAFT_89124 [PDIA1], FOMMEDRAFT_112230 [PDIA6], FOMMEDRAFT_138554 [PDIA6], FOMMEDRAFT_125215 [EPS1]).
FOMMEDRAFT_105448 [BCAP31] binds FOMMEDRAFT_124084 [SEC61A]/FOMMEDRAFT_116220 [SEC61B]/FOMMEDRAFT_113874 [SEC61G].
FOMMEDRAFT_91875 [UBXN1_4]/FOMMEDRAFT_22319 [NSFL1C]/FOMMEDRAFT_50534 [NSFL1C] binds FOMMEDRAFT_164470 [VCP].
FOMMEDRAFT_107130 [NPLOC4] binds FOMMEDRAFT_164470 [VCP] and FOMMEDRAFT_124851 [UFD1].

[Genes]
FOMMEDRAFT_124084: SecY protein [K10956]
FOMMEDRAFT_116220: Pre protein translocase Sec Sec61-beta subunit [K09481]
FOMMEDRAFT_113874: secE/sec61-gamma protein [K07342]
FOMMEDRAFT_23136: translocation protein [K12275]
FOMMEDRAFT_126005: hypothetical protein [K09540]
FOMMEDRAFT_111367: oligosaccharyl transferase alpha subunit [K12666]
FOMMEDRAFT_113338: oligosaccharyl transferase delta subunit [K12667]
FOMMEDRAFT_90147: defender against death DAD protein [K12668]
FOMMEDRAFT_104488: dolichyl-diphosphooligosaccharide-protein glycotransferase [K12669]
FOMMEDRAFT_18422: Dolichyl-diphosphooligosaccharide-protein glycosyltransferase [K12670]
FOMMEDRAFT_16902: glycosyltransferase family 66 protein [K07151; EC 2.4.99.18]
FOMMEDRAFT_87056: glycoside hydrolase family 63 protein [K01228; EC 3.2.1.106]
FOMMEDRAFT_105399: actin-like ATPase domain-containing protein [K09486]
FOMMEDRAFT_166523: heat shock protein 70 [K09490; EC 5.6.1.10]
FOMMEDRAFT_170806: chaperone protein BipA [K09490; EC 5.6.1.10]
FOMMEDRAFT_135359: DnaJ-domain-containing protein [K09521]
FOMMEDRAFT_168985: TPR-like protein [K09523]
FOMMEDRAFT_117431: DnaJ-domain-containing protein [K14002]
FOMMEDRAFT_126253: heat shock protein Hsp90 [K09487]
FOMMEDRAFT_30081: ribosomal protein S5 domain 2-like protein [K09487]
FOMMEDRAFT_101639: alpha-glucosidase [K05546; EC 3.2.1.207]
FOMMEDRAFT_16646: alpha-glucosidase [K05546; EC 3.2.1.207]
FOMMEDRAFT_110358: endoplasmic reticulum protein [K08288]
FOMMEDRAFT_96000: Calreticulin-domain-containing protein [K08054]
FOMMEDRAFT_136669: seven-hairpin glycosidase [K01230; EC 3.2.1.113]
FOMMEDRAFT_149844: seven-hairpin glycosidase [K01230; EC 3.2.1.113]
FOMMEDRAFT_143158: glycoside hydrolase [K23741; EC 3.2.1.209]
FOMMEDRAFT_164846: hypothetical protein [K10082]
FOMMEDRAFT_158342: WD40 repeat-like protein [K14003]
FOMMEDRAFT_141443: ARF/SAR [K07953; EC 3.6.5.-]
FOMMEDRAFT_30574: WD40 repeat-like protein [K14004]
FOMMEDRAFT_138994: WD40 repeat-like protein [K14005]
FOMMEDRAFT_130391: copii coat protein [K14006]
FOMMEDRAFT_113318: CPII coat sec24 protein [K14007]
FOMMEDRAFT_113703: hypothetical protein [K14007]
FOMMEDRAFT_171561: hypothetical protein [K11718; EC 2.4.1.-]
FOMMEDRAFT_21740: alpha-mannosidase [K10084]
FOMMEDRAFT_169574: thioredoxin-domain-containing protein [K09580; EC 5.3.4.1]
FOMMEDRAFT_89124: protein disulfide isomerase [K09580; EC 5.3.4.1]
FOMMEDRAFT_112230: hypothetical protein [K09584; EC 5.3.4.1]
FOMMEDRAFT_138554: protein disulfide isomerase [K09584; EC 5.3.4.1]
FOMMEDRAFT_125215: thioredoxin-domain-containing protein [K13996; EC 5.3.4.1]
FOMMEDRAFT_85183: endoplasmic oxidoreductin-1 [K10976; EC 1.8.4.-]
FOMMEDRAFT_145214: hypothetical protein [K10088]
FOMMEDRAFT_105448: endoplasmic reticulum protein [K14009]
FOMMEDRAFT_171494: Der1-like protein [K13989]
FOMMEDRAFT_91875: hypothetical protein [K24348]
FOMMEDRAFT_22319: hypothetical protein [K14012]
FOMMEDRAFT_50534: SEP-domain-containing protein [K14012]
FOMMEDRAFT_164470: AAA ATPase [K13525]
FOMMEDRAFT_107130: polyubiquitin-tagged protein recognition complex, Npl4 component [K14015]
FOMMEDRAFT_124851: UFD1-domain-containing protein [K14016]
FOMMEDRAFT_124771: heat shock protein HSS1 [K03283]
FOMMEDRAFT_18191: heat shock protein 70 [K03283]
FOMMEDRAFT_139033: hypothetical protein [K09503]
FOMMEDRAFT_17241: DnaJ-domain-containing protein [K09503]
FOMMEDRAFT_25007: DnaJ-domain-containing protein [K09518]
FOMMEDRAFT_104145: HSP90-domain-containing protein [K04079]
FOMMEDRAFT_166063: nucleotide exchange factors-like protein [K09562]
FOMMEDRAFT_161434: HSP20-like chaperone [K13993]
FOMMEDRAFT_59028: hypothetical protein [K13993]
FOMMEDRAFT_95731: HSP20-like chaperone [K13993]
FOMMEDRAFT_97904: small heat shock protein [K13993]
FOMMEDRAFT_147440: OTU-domain-containing protein [K13719; EC 3.1.2.-]
FOMMEDRAFT_20997: phospholipase A-2-activating protein [K14018]
FOMMEDRAFT_134171: UV excision repair protein Rad23 [K10839]
FOMMEDRAFT_17908: ubiquitin-domain-containing protein [K04523]
FOMMEDRAFT_20456: Josephin-domain-containing protein [K11863; EC 3.4.22.-]
FOMMEDRAFT_171416: hypothetical protein [K10597; EC 2.3.2.27]
FOMMEDRAFT_171157: hypothetical protein [K03237]
FOMMEDRAFT_144109: hypothetical protein [K07765; EC 3.4.24.85]
FOMMEDRAFT_109089: hypothetical protein [K08852; EC 2.7.11.1, 3.1.26.-]
FOMMEDRAFT_101037: hypothetical protein [K10661; EC 2.3.2.27]
FOMMEDRAFT_77683: UBC-like protein [K10578; EC 2.3.2.23]
FOMMEDRAFT_149895: UBC-like protein [K04554; EC 2.3.2.23]
FOMMEDRAFT_81320: ubiquitin-conjugating enzyme [K10575; EC 2.3.2.23]
FOMMEDRAFT_132788: ubiquitin-conjugating enzyme [K04555; EC 2.3.2.23]
FOMMEDRAFT_138029: hypothetical protein [K14022]
FOMMEDRAFT_123168: hypothetical protein [K10601; EC 2.3.2.27]
FOMMEDRAFT_72893: HCP-like protein [K14026]
FOMMEDRAFT_143656: ubiquitin-conjugating enzyme E2 [K06689; EC 2.3.2.23]
FOMMEDRAFT_24276: ubiquitin-conjugating enzyme E2 4 [K06689; EC 2.3.2.23]
FOMMEDRAFT_126450: ring-box Roc1/Rbx1/Hrt1 protein [K03868; EC 2.3.2.32]
FOMMEDRAFT_128566: Cullin-domain-containing protein [K03347]
FOMMEDRAFT_26674: ubiquitin-protein ligase [K03094]
FOMMEDRAFT_104720: actin-like ATPase domain-containing protein [K03283]

[Compounds on the reference map, across all species]
Calcium cation; (Glc)3 (GlcNAc)2 (Man)9 (Asn)1; (Glc)1 (GlcNAc)2 (Man)9 (Asn)1; (GlcNAc)2 (Man)9 (Asn)1; (GlcNAc)2 (Man)5 (Asn)1; (GlcNAc)2 (Man)8 (Asn)1

[Related pathways]
N-Glycan biosynthesis; Proteasome; Protein export
